Protein lipoylation via endogenous pathway in Psychrobacter frigidicola

Class: Protein modification. Proteins placed by automatic annotation (unreviewed entries).

Sub-pathway: protein N(6)-(lipoyl)lysine from octanoyl-[acyl-carrier-protein]
Step 1 of 2: lipoyl(octanoyl) transferase (EC 2.3.1.181). Genes: lipB (ES754_01560, A0A5C7A4S9)
  octanoyl-[ACP] + L-lysyl-[protein] = N(6)-octanoyl-L-lysyl-[protein] + holo-[ACP] + H(+) [RHEA:17665]
Step 2 of 2: lipoyl synthase (EC 2.8.1.8). Genes: lipA (ES754_05230, A0A5C7A6L1)
  [[Fe-S] cluster scaffold protein carrying a second [4Fe-4S](2+) cluster] + N(6)-octanoyl-L-lysyl-[protein] + 2 oxidized [2Fe-2S]-[ferredoxin] + 2 S-adenosyl-L-methionine + 4 H(+) = [[Fe-S] cluster scaffold protein] + N(6)-[(R)-dihydrolipoyl]-L-lysyl-[protein] + 4 Fe(3+) + 2 hydrogen sulfide + 2 5'-deoxyadenosine + 2 L-methionine + 2 reduced [2Fe-2S]-[ferredoxin] [RHEA:16585]
